Carotenoid biosynthesis - Pigmentiphaga sp. H8
KEGG pathway pig00906
Organism: Pigmentiphaga sp. H8 (Prokaryotes > Bacteria > Betaproteobacteria > Pigmentiphaga)
Projected from a reference pathway through KEGG orthologs, so not all of it need apply to this organism.
Class: Metabolism > Metabolism of terpenoids and polyketides

## Lycopene biosynthesis, geranylgeranyl-PP => lycopene (module M00097, complete in this genome)
Step 1: Geranylgeranyl diphosphate => Prephytoene diphosphate. 2 Geranylgeranyl diphosphate <=> Diphosphate + Prephytoene diphosphate (R02065, EC 2.5.1.32). Catalysed by 15-cis-phytoene synthase: hpnD (EGT29_15365).
Step 2: Prephytoene diphosphate => 15-cis-Phytoene. Prephytoene diphosphate <=> Diphosphate + 15-cis-Phytoene (R04218, EC 2.5.1.32). Catalysed by 15-cis-phytoene synthase: hpnD.
Step 3: 15-cis-Phytoene => 15,9'-dicis-Phytofluene. Reaction R09653. No gene is listed for this step.
Step 4: 15,9'-dicis-Phytofluene => 9,15,9'-tricis-zeta-Carotene. Reaction R09654. No gene is listed for this step.
Step 5: 9,15,9'-tricis-zeta-Carotene => 9,9'-dicis-zeta-Carotene. Reaction R09655. No gene is listed for this step.
Step 6: 9,9'-dicis-zeta-Carotene => 7,9,9'-tricis-Neurosporene. Reaction R09656. No gene is listed for this step.
Step 7: 7,9,9'-tricis-Neurosporene => 7,9,7',9'-tetracis-Lycopene. Reaction R09658. No gene is listed for this step.
Step 8: 7,9,7',9'-tetracis-Lycopene => Lycopene. Reaction R07512. No gene is listed for this step.
Step 9: From the product of step 2: 15-cis-Phytoene => all-trans-Phytofluene. 15-cis-Phytoene + Acceptor <=> all-trans-Phytofluene + Reduced acceptor (R09692, EC 1.3.99.28, 1.3.99.29, 1.3.99.31). Catalysed by phytoene desaturase: EGT29_06770.
Step 10: all-trans-Phytofluene => all-trans-zeta-Carotene. all-trans-Phytofluene + Acceptor <=> all-trans-zeta-Carotene + Reduced acceptor (R04787, EC 1.3.99.28, 1.3.99.29, 1.3.99.31). Catalysed by phytoene desaturase: EGT29_06770.
Step 11: all-trans-zeta-Carotene => all-trans-Neurosporene. all-trans-zeta-Carotene + Reduced acceptor + Oxygen <=> all-trans-Neurosporene + 2 H2O + Acceptor (R04798, EC 1.3.99.26, 1.3.99.28, 1.3.99.31). Catalysed by phytoene desaturase: EGT29_06770.
Step 12: all-trans-Neurosporene => Lycopene. all-trans-Neurosporene + Reduced acceptor + Oxygen <=> Lycopene + Acceptor + 2 H2O (R04800, EC 1.3.99.26, 1.3.99.31). Catalysed by phytoene desaturase: EGT29_06770.

## Further reactions
  Prephytoene diphosphate => 15-cis-Phytoene. Prephytoene diphosphate <=> all-trans-Phytoene + Diphosphate (R07270, EC 2.5.1.32). Catalysed by 15-cis-phytoene synthase: hpnD.

## Modules complete in this genome
  Lycopene biosynthesis, geranylgeranyl-PP => lycopene (M00097)
